Organism: Nibricoccus aquaticus HZ-65, genome GCF_002310495.1 (Verrucomicrobiota); 3 of 3 orthologous groups of one pathway present.

- LipA, Lipoate synthase (COG0320; EC 2.8.1.8): CMV30_RS15330 (WP_096056847.1, 298 aa)
  [[Fe-S] cluster scaffold protein carrying a second [4Fe-4S](2+) cluster] + N(6)-octanoyl-L-lysyl-[protein] + 2 oxidized [2Fe-2S]-[ferredoxin] + 2 S-adenosyl-L-methionine + 4 H(+) = [[Fe-S] cluster scaffold protein] + N(6)-[(R)-dihydrolipoyl]-L-lysyl-[protein] + 4 Fe(3+) + 2 hydrogen sulfide + 2 5'-deoxyadenosine + 2 L-methionine + 2 reduced [2Fe-2S]-[ferredoxin]
- LipB, Lipoate-protein ligase B (COG0321; EC 2.3.1.181): CMV30_RS15340 (WP_096057801.1, 235 aa)
  octanoyl-[ACP] + L-lysyl-[protein] = N(6)-octanoyl-L-lysyl-[protein] + holo-[ACP] + H(+)
- LplA, Lipoate-protein ligase A (COG0095; EC 6.3.1.20): CMV30_RS08795 (WP_096055670.1, 250 aa)
  L-lysyl-[lipoyl-carrier protein] + (R)-lipoate + ATP = N(6)-[(R)-lipoyl]-L-lysyl-[lipoyl-carrier protein] + AMP + diphosphate + H(+)

Pathway or system: Lipoate biosynthesis.
